Fatty acid beta-oxidation in Nitrobacter vulgaris

Class: Lipid metabolism. Proteins placed by automatic annotation (unreviewed entries).

Member: long-chain-acyl-CoA dehydrogenase (EC 1.3.8.8); medium-chain acyl-CoA dehydrogenase (EC 1.3.8.7). Genes: fadE (B2M20_04400, A0A1V4I0Y4)
  a long-chain 2,3-saturated fatty acyl-CoA + oxidized [electron-transfer flavoprotein] + H(+) = a long-chain (2E)-enoyl-CoA + reduced [electron-transfer flavoprotein] [RHEA:17721]
  a medium-chain 2,3-saturated fatty acyl-CoA + oxidized [electron-transfer flavoprotein] + H(+) = a medium-chain (2E)-enoyl-CoA + reduced [electron-transfer flavoprotein] [RHEA:14477]
Member: 3-hydroxyacyl-CoA dehydrogenase (EC 1.1.1.35). Genes: B2M20_16870 (A0A1V4HUD2), B2M20_04410 (A0A1V4I243)
  a (3S)-3-hydroxyacyl-CoA + NAD(+) = a 3-oxoacyl-CoA + NADH + H(+) [RHEA:22432]
